Organism: Homo sapiens
Evidence: text mining, prediction, high-throughput screens or automatic expansion of pathway diagrams; not curated as such by hand

Text-mined or predicted regulation:
- Transcription factors without a cited paper, each regulates transcription of [this gene product]: AHR, ARNT, ASCL1, BMAL1, CEBPB, CLOCK, CTCFL, E2F7, EBF1, ELF3, EOMES, ERG, ETV1, FOSL2, FOXA2, FOXO1, GATA1, GRHL2, HIF1A, HOXB13, KLF4, MAFB, MAFF, MAFG, MAFK, MAX, MXI1, MYC, MYOD1, NANOG, NCOA3, NFIC, NME2, NR1H3, NR3C1, NR5A2, PAX8, PBX3, PGR, POU2F2, POU4F2, POU5F1, RELA, RELB, REST, RUNX2, SIX2, SMAD3, SMAD4, SNAI2, SOX11, STAT3, TAL1, TCF12, TEAD4, TERF1, TFAP2A, TP63, TWIST1, USF1, USF2, XBP1, ZNF143, ZNF750, ZNF92 [ReMap, DoRothEA confidence D]; AR [ARACNe-GTEx, ReMap, DoRothEA confidence C]; CEBPA, CTCF, FOS, FOXP1, GATA2, GATA3, MITF, PRDM14, SOX2, TFAP2C, TP53 [PAZAR, ReMap, DoRothEA confidence B]; E2F1, EGR1, HNF4A, STAT1, ZNF263 [PAZAR, DoRothEA confidence D]; ESR1 [ARACNe-GTEx, PAZAR, ReMap, DoRothEA confidence B]; ESRRA, ONECUT1, PDX1 [JASPAR, ReMap, DoRothEA confidence C]; IRF4, MBD2, SPI1, SPIB [HOCOMOCO, ReMap, DoRothEA confidence C]

Target: TENM4
Identifier: Q6N022
Protein name: Teneurin-4